Organism: Caenorhabditis elegans

Reactions catalysed
Phosphoadenosine phosphosulfate + Water => Adenosine phosphosulfate + Phosphate

Enzyme or complex: 3'(2'),5'-bisphosphate nucleotidase 1 (3'(2'), 5'-BisPhosphate NucleoTidase 1 homolog, bpnt-1, UniProt Q23493)